Organism: Solanum lycopersicum
Source: MapMan bin assignment (MapMan store resource 539)

Genes assigned to this bin (1):
- LOC101265072 (cytochrome P450 703A2)

MapMan bin: Cell wall organisation > sporopollenin > biosynthesis > medium-chain fatty acid hydroxylase (DEX2)
Identifier: 21.8.1.7
Parent bin: Cell wall organisation > sporopollenin > biosynthesis
